Pathway: Thiamine metabolism - Marixanthomonas sp. SCSIO 43207
KEGG pathway marx00730
Organism: Marixanthomonas sp. SCSIO 43207 (Prokaryotes > Bacteria > Bacteroidota > Marixanthomonas)
Projected from a reference pathway through KEGG orthologs, so not all of it need apply to this organism.
Class: Metabolism > Metabolism of cofactors and vitamins

## Reactions
Thiamin monophosphate => Thiamin diphosphate. ATP + Thiamin monophosphate <=> ADP + Thiamin diphosphate (R00617, EC 2.7.4.16). Catalysed by thiamine-monophosphate kinase: thiL (INR76_03245).
Thiamin monophosphate => Thiamine. Thiamin monophosphate + H2O <=> Thiamine + Orthophosphate (R02135, EC 3.1.3.1, 3.1.3.100). Catalysed by alkaline phosphatase: INR76_06995; ribosome biogenesis GTPase / thiamine phosphate phosphatase: rsgA (INR76_01725).
Thiamin diphosphate => Thiamin monophosphate. Thiamin diphosphate + H2O <=> Thiamin monophosphate + Orthophosphate (R00615, EC 3.6.1.-). Catalysed by ribosome biogenesis GTPase / thiamine phosphate phosphatase: rsgA.
Thiamin diphosphate => Thiamin triphosphate. Thiamin diphosphate + ADP <=> Thiamin triphosphate + AMP (R11319, EC 2.7.4.3). Catalysed by adenylate kinase: INR76_07060.
D-Glyceraldehyde 3-phosphate + Pyruvate => 1-Deoxy-D-xylulose 5-phosphate. Pyruvate + D-Glyceraldehyde 3-phosphate <=> 1-Deoxy-D-xylulose 5-phosphate + CO2 (R05636, EC 2.2.1.7). Catalysed by 1-deoxy-D-xylulose-5-phosphate synthase: INR76_03005.
[Enzyme]-cysteine + L-Cysteine => [Enzyme]-S-sulfanylcysteine. [Enzyme]-cysteine + L-Cysteine <=> [Enzyme]-S-sulfanylcysteine + L-Alanine (R07460, EC 2.8.1.7). Catalysed by cysteine desulfurase: INR76_10280.
